Pyrimidine salvage in Acidilutibacter cellobiosedens JN-28

Genome GCF_004103715.1 (Tissierellia); 9 of 11 orthologous groups present.

- Cdd, Cytidine deaminase (COG0295; EC 3.5.4.5): EQM13_RS11365 (WP_071139015.1, 135 aa)
  (1) cytidine + H2O + H(+) = uridine + NH4(+). (2) 2'-deoxycytidine + H2O + H(+) = 2'-deoxyuridine + NH4(+)
- SsnA, Cytosine deaminase (COG0402; EC 3.5.4.1): EQM13_RS04430 (WP_128752043.1, 431 aa)
  cytosine + H2O + H(+) = uracil + NH4(+)
- Upp, Uracil phosphoribosyltransferase (COG0035; EC 2.4.2.9): EQM13_RS03215 (WP_114218256.1, 209 aa)
  UMP + diphosphate = 5-phospho-alpha-D-ribose 1-diphosphate + uracil
- PyrR, Uracil phosphoribosyltransferase (COG2065; EC 2.4.2.9): EQM13_RS05775 (WP_071141345.1, 182 aa), EQM13_RS08100 (WP_071138833.1, 177 aa)
  UMP + diphosphate = 5-phospho-alpha-D-ribose 1-diphosphate + uracil
- Udk, Uridine kinase (COG0572; EC 2.7.1.48): EQM13_RS05295 (WP_083381876.1, 363 aa), EQM13_RS10770 (WP_128752664.1, 206 aa)
  (1) uridine + ATP = UMP + ADP + H(+). (2) cytidine + ATP = CMP + ADP + H(+)
- DeoA, Thymidine phosphorylase (COG0213; EC 2.4.2.4): EQM13_RS09120 (WP_128752489.1, 441 aa)
  thymidine + phosphate = 2-deoxy-alpha-D-ribose 1-phosphate + thymine
- NrdA, Ribonucleotide reductase alpha subunit (COG0209; EC 1.17.4.1): EQM13_RS14725 (WP_071140139.1, 741 aa)
  a 2'-deoxyribonucleoside 5'-diphosphate + [thioredoxin]-disulfide + H2O = a ribonucleoside 5'-diphosphate + [thioredoxin]-dithiol
- Tdk, Thymidine kinase (COG1435; EC 2.7.1.21): EQM13_RS02935 (WP_071139554.1, 187 aa)
  thymidine + ATP = dTMP + ADP + H(+)
- Udp, Uridine phosphorylase (COG2820; EC 2.4.2.3): EQM13_RS03920 (WP_206172799.1, 255 aa), EQM13_RS17285 (WP_128753351.1, 86 aa)
  uridine + phosphate = alpha-D-ribose 1-phosphate + uracil
Not found in this genome: NrdB (COG0208), URH1 (COG1957)
